spermine and spermidine degradation II

Organism: Zea mays NC358
Source: MaizeGDB_E2P2_NC358 E2P2 pathway table (computationally predicted pathway/genome database)

Identifier: PWY-6440
Synonyms: polyamine degradation II
Pathway class: Spermine and Spermidine Degradation
Linked pathways: propane-1,3-diamine -> β-alanine biosynthesis I
Expected taxonomic range: Viridiplantae
Expected taxonomic range: Viridiplantae
References: PMID 1366693, 15064377, 16406305, 18583528

Summary (from the reference record of this pathway):
General Background Polyamines are widespread in both prokaryotes and eukaryotes, with spermine, spermidine, and putrescine being the most abundant ones. Polyamines play important roles in cell growth and differentiation, in response to abiotic stress such as potassium deficiency, osmotic shock, drought and salt stress, and in plant-pathogen interactions. In plants, polyamines can be degraded via two routes, the so-called terminal catabolic pathway and the back-conversion pathway. In both cases, H2O2 was produced as a by-product. In the terminal catabolic pathway, plant apoplastic polyamine oxidases (PAOs) oxidize spermine and spermidine to 1,3-diaminopropane, H2O2 and the corresponding aminoaldehydes. These compounds cannot be converted directly to other polyamines. Therefore, this route is referred to as the terminal catabolic pathway [PMID 16406305]. In the back-conversion pathway, polyamines are interconverted. The peroxisome-localized PAOs oxidize spermine to spermidine, and then oxidize spermidine to putrescine [PMID 18583528]. Putrescine can be further degraded by putrescine oxidase (see putrescine degradation IV). About This Pathway The terminal catabolic pathway has only been found in monocots. PAOs involved in this route have been characterized in maize, barley, millet, and oat [PMID 1366693]. The association of these PAOs with cell walls suggested they could play specific roles in apoplastic processes such as cell wall maturation and lignification, wound healing, and cell wall reinforcement during pathogen invasion. 1,3-diaminopropane formed from either spermine or spermidine, is a precursor in β-alanine biosynthesis I.

Reactions in order:
1. spermine + dioxygen + H2O => N-(3-aminopropyl)-4-aminobutanal + propane-1,3-diamine + hydrogen peroxide (EC 1.5.3.11; RXN-6421)
   enzyme: EC 1.5.3.11, encoded by Zm00037ab008590, Zm00037ab417960
2. N-(3-aminopropyl)-4-aminobutanal => 1-(3-aminopropyl)-pyrrolinium + H2O (RXN-6424; spontaneous)
3. 1-(3-aminopropyl)-pyrrolinium => H+ + 1,5-diazabicyclononane (RXN-6425; spontaneous)
4. spermidine + dioxygen + H2O => propane-1,3-diamine + 4-aminobutanal + hydrogen peroxide (EC 1.5.3.14; RXN-10747)
   no enzyme is linked to this step in the database
5. 4-aminobutanal <=> 1-pyrroline + H2O (EC 2.6.1.82; RXN-6423; spontaneous)

Genes (2): Zm00037ab008590, Zm00037ab417960
